L-isoleucine biosynthesis in Cohnella abietis

Class: Amino-acid biosynthesis. Proteins placed by automatic annotation (unreviewed entries).

Sub-pathway: 2-oxobutanoate from L-threonine
Step 1 of 1: threonine ammonia-lyase (EC 4.3.1.19). Genes: ilvA (KCTCHS21_08780, A0A3T1D0D6)
  L-threonine = 2-oxobutanoate + NH4(+) [RHEA:22108]

Sub-pathway: 2-oxobutanoate from pyruvate
Step 1 of 3: (R)-citramalate synthase (EC 2.3.3.21). Genes: KCTCHS21_20060 (A0A3T1D3C5)
  pyruvate + acetyl-CoA + H2O = (3R)-citramalate + CoA + H(+) [RHEA:19045]

Sub-pathway: L-isoleucine from 2-oxobutanoate
Step 1 of 4: acetolactate synthase (EC 2.2.1.6). Genes: ilvB (KCTCHS21_15390, A0A3T1D213), ilvH (KCTCHS21_15400, A0A3T1D264)
  2 pyruvate + H(+) = (2S)-2-acetolactate + CO2 [RHEA:25249]
Step 2 of 4: ketol-acid reductoisomerase (NADP(+)) (EC 1.1.1.86); ketol-acid reductoisomerase [NAD(P)(+)] (EC 1.1.1.383). Genes: ilvC2 (KCTCHS21_15410, A0A3T1D1Z5)
  (2R)-2,3-dihydroxy-3-methylbutanoate + NADP(+) = (2S)-2-acetolactate + NADPH + H(+) [RHEA:22068]
  (2R,3R)-2,3-dihydroxy-3-methylpentanoate + NADP(+) = (S)-2-ethyl-2-hydroxy-3-oxobutanoate + NADPH + H(+) [RHEA:13493]
Step 3 of 4: dihydroxy-acid dehydratase (EC 4.2.1.9). Genes: ilvD_2 (KCTCHS21_43060, A0A3T1D9X1), ilvD_1 (KCTCHS21_42070, A0A3T1D9Z7)
  (2R)-2,3-dihydroxy-3-methylbutanoate = 3-methyl-2-oxobutanoate + H2O [RHEA:24809]
  (2R,3R)-2,3-dihydroxy-3-methylpentanoate = (S)-3-methyl-2-oxopentanoate + H2O [RHEA:27694]
Step 4 of 4: branched-chain-amino-acid transaminase (EC 2.6.1.42). Genes: ilvK (KCTCHS21_57980, A0A3T1DE81)
  L-isoleucine + 2-oxoglutarate = (S)-3-methyl-2-oxopentanoate + L-glutamate [RHEA:24801]
  L-leucine + 2-oxoglutarate = 4-methyl-2-oxopentanoate + L-glutamate [RHEA:18321]
  L-valine + 2-oxoglutarate = 3-methyl-2-oxobutanoate + L-glutamate [RHEA:24813]
